Organism: Solanum tuberosum

Inferred computationally, by protein orthology, from the curated rice pathway; names of forms and residue numbers follow that pathway's proteins.

Steps (the source gives no order):

Step 1: PIN LIKES mediated auxin transport from endoplasmic reticulum to cytosol
Reaction: IAA [endoplasmic reticulum lumen] => IAA [cytosol]
Catalyst: PILS homolog auxin transporter [endoplasmic reticulum membrane], auxin transmembrane transporter activity
Where:
  IAA = indole-3-acetic acid
  PILS homolog auxin transporter = any of Homologues of PILS1, LOC102601189, LOC102589089, Homologues of PILS7a
  Homologues of PILS1 = any of LOC102596004, LOC102598585, LOC102586886
  Homologues of PILS7a = any of LOC102601683, PGSC0003DMG400013649

Step 2: IAA transport from vacuolar lumen to cytoplasm: WAT1 mediated
Reaction: IAA [plant-type vacuole lumen] => IAA [cytosol]
Catalyst: LOC102580573 [plant-type vacuole membrane], auxin transmembrane transporter activity

Participating genes (8): LOC102580573, LOC102586886, LOC102589089, LOC102596004, LOC102598585, LOC102601189, LOC102601683, PGSC0003DMG400013649

These steps make up the pathway: Intracellular auxin transport
Plant Reactome R-STU-8868949; GO: obsolete auxin homeostasis (GO:0010252)

Part of: Auxin transport